Fatty acid degradation - Vagococcus xieshaowenii
KEGG pathway vac00071
Organism: Vagococcus xieshaowenii (Prokaryotes > Bacteria > Bacilli > Vagococcus)
Genes are placed on KEGG's reference pathway by orthology. The organism may not use every step.
Only part of this genome's gene assignments is listed here.
Class: Metabolism > Lipid metabolism

Reactions
3-Oxohexanoyl-CoA <=> Butanoyl-CoA + Acetyl-CoA. Acetyl-CoA + Butanoyl-CoA <=> CoA + 3-Oxohexanoyl-CoA (R01177, EC 2.3.1.9). Catalysed by acetyl-CoA C-acetyltransferase: E4Z98_01800, E4Z98_05705.
Acetoacetyl-CoA <=> Acetyl-CoA. 2 Acetyl-CoA <=> CoA + Acetoacetyl-CoA (R00238, EC 2.3.1.9). Catalysed by acetyl-CoA C-acetyltransferase: E4Z98_01800, E4Z98_05705.
Glutaryl-CoA => Crotonoyl-CoA. Glutaryl-CoA + FAD <=> FADH2 + Crotonoyl-CoA + CO2 (R02487, EC 1.3.8.6). Catalysed by glutaryl-CoA dehydrogenase: E4Z98_01790.
Primary alcohol <=> Aldehyde. Primary alcohol + NAD+ <=> Aldehyde + NADH + H+ (R00623, EC 1.1.1.1). Catalysed by acetaldehyde dehydrogenase / alcohol dehydrogenase: adhE (E4Z98_00970).
